Glycolysis in Gallaecimonas pentaromativorans

Class: Carbohydrate degradation. Proteins placed by automatic annotation (unreviewed entries).

Sub-pathway: D-glyceraldehyde 3-phosphate and glycerone phosphate from D-glucose
Step 2 of 4: glucose-6-phosphate isomerase (EC 5.3.1.9). Genes: pgi (EDC28_103289, A0A3N1PVX3)
  alpha-D-glucose 6-phosphate = beta-D-fructose 6-phosphate [RHEA:11816]
Step 4 of 4: fructose-bisphosphate aldolase (EC 4.1.2.13). Genes: EDC28_108180 (A0A3N1NX21)
  beta-D-fructose 1,6-bisphosphate = D-glyceraldehyde 3-phosphate + dihydroxyacetone phosphate [RHEA:14729]

Sub-pathway: D-glyceraldehyde 3-phosphate from glycerone phosphate
Step 1 of 1: triose-phosphate isomerase (EC 5.3.1.1). Genes: tpiA (EDC28_106233, A0A3N1P8V6)
  D-glyceraldehyde 3-phosphate = dihydroxyacetone phosphate [RHEA:18585]

Sub-pathway: pyruvate from D-glyceraldehyde 3-phosphate
Step 2 of 5: phosphoglycerate kinase (EC 2.7.2.3). Genes: pgk (EDC28_108179, A0A3N1P7K1)
  (2R)-3-phosphoglycerate + ATP = (2R)-3-phospho-glyceroyl phosphate + ADP [RHEA:14801]
Step 3 of 5: phosphoglycerate mutase (2,3-diphosphoglycerate-dependent) (EC 5.4.2.11); phosphoglycerate mutase (2,3-diphosphoglycerate-independent) (EC 5.4.2.12). Genes: gpmI (EDC28_107174, A0A3N1NZ85)
  (2R)-2-phosphoglycerate = (2R)-3-phosphoglycerate [RHEA:15901]
Step 4 of 5: phosphopyruvate hydratase (EC 4.2.1.11). Genes: eno (EDC28_1057, A0A3N1P300)
  (2R)-2-phosphoglycerate = phosphoenolpyruvate + H2O [RHEA:10164]
Step 5 of 5: pyruvate kinase (EC 2.7.1.40). Genes: EDC28_10420 (A0A3N1P7P5)
  pyruvate + ATP = phosphoenolpyruvate + ADP + H(+) [RHEA:18157]
